Organism: Phenylobacterium kunshanense. Proteins placed by automatic annotation (unreviewed entries).

Member: ribonucleoside-diphosphate reductase (EC 1.17.4.1). Genes: DJ019_04470 (A0A328BMI5), DJ019_04480 (A0A328BQ49)
  a 2'-deoxyribonucleoside 5'-diphosphate + [thioredoxin]-disulfide + H2O = a ribonucleoside 5'-diphosphate + [thioredoxin]-dithiol [RHEA:23252]

Pathway: DNA replication (genetic information processing) in Phenylobacterium kunshanense.
